# Lipid metabolism > phytosterol biosynthesis > phytosterol esterification > acyl-CoA:cholesterol acyltransferase

Organism: Aquilegia oxysepala
Source: MapMan bin assignment (PLAZA 5.0)

Genes assigned to this bin (19):
Aqoxy1G02564, Aqoxy1G02565, Aqoxy1G02568, Aqoxy1G04068, Aqoxy1G04071, Aqoxy1G04072, Aqoxy1G04073, Aqoxy1G04074, Aqoxy1G04075, Aqoxy1G04076, Aqoxy1G04077, Aqoxy1G04087, Aqoxy2G01267, Aqoxy2G01275, Aqoxy2G01278, Aqoxy4G02503, Aqoxy4G02504, Aqoxy4G02505, Aqoxy6G02923

Identifier: 5.5.4.2
Parent bin: Lipid metabolism > phytosterol biosynthesis > phytosterol esterification
